MapMan bin: Coenzyme metabolism > molybdenum cofactor biosynthesis > molybdopterin biosynthesis > molybdopterin synthase complex > catalytic component CNX6
Species: Setaria viridis
Database: MapMan bin assignment (PLAZA 5.0)
Identifier: 7.1.2.2.1
Parent bin: Coenzyme metabolism > molybdenum cofactor biosynthesis > molybdopterin biosynthesis > molybdopterin synthase complex

Genes assigned to this bin (1):
- LOC117840103 (molybdopterin synthase catalytic subunit)
